# Prkcd
Organism: Mus musculus (translated from human by orthology)
Identifier: P28867
Protein name: Protein kinase C delta type

Regulation collected from pathway and interaction resources:
- Src (Proto-oncogene tyrosine-protein kinase Src) activates Prkcd [HPRD, KEGG, Kinexus, NCI-PID, PhosphoSite, REACH, RLIMS-P, SIGNOR, SPIKE, Sparser, Wang, iPTMnet, phosphoELM; PMID 15337529, 11927579, 14715667, 14970215, 15541367, 15961393, 17570831, 16982614, 17658731, 19366211, 24211614, 26876198, 27203386, 10319993, 15191537, 18550549, 19138410, 19632318, 20082316, 22689788, 23329791, 23329794, 27433023, 28637715, 29422059, 29452094, 30048755, 30195712, 33932405, 15851033]
- Prkcd (Protein kinase C delta type) activates Prkcd [HINT, HPRD, HPRD-phos, InnateDB, Kinexus, NetPath, PhosphoSite, SIGNOR, dbPTM, iPTMnet, phosphoELM; PMID 11078718, 11839738, 12097319, 12721299, 17603046, 18285462, 19920073, 21418524, 17322306, 18669648, 18691976, 19651622, 20068231, 20166139, 11352632, 9305920, 15302935, 15314172, 11335711, 17956904, 24236208, 28237688, 15731106, 19366211, 18088087, 19369195]
- Pdpk1 (3-phosphoinositide-dependent protein kinase 1) activates Prkcd [HPRD, HPRD-phos, Lit-BM-17, PhosphoPoint, PhosphoSite, REACH, Reactome, SIGNOR, Wang, iPTMnet, phosphoELM; PMID 11381116, 18669648, 19664995, 20058876, 9748166, 11781095, 15302935, 11839738, 14581488, 15024053, 15133032, 15811957, 15949469, 16505477, 17570831, 17965192, 19632318, 20501830, 21310943, 25472878, 25755284, 28784722, 31511386, 19146951]
- Fyn (Tyrosine-protein kinase Fyn) activates Prkcd [HINT, HPRD, IntAct, Kinexus, Lit-BM-17, NCI-PID, REACH, SIGNOR, SPIKE, Sparser, Wang, iPTMnet; PMID 10383400, 12721299, 8621384, 25241761, 11927579, 10319993, 21801747, 26157004, 28259175, 31031625, 32565338, 33995031, 17145710]
- Lck (Proto-oncogene tyrosine-protein kinase LCK) activates Prkcd [HPRD, HPRD-phos, Kinexus, NCI-PID, PhosphoPoint, PhosphoSite, REACH, RLIMS-P, SIGNOR, iPTMnet, phosphoELM; PMID 11381116, 16497976, 17016520, 17389395, 18691976, 15133032, 15302935, 15541367, 19144319, 10319993, 29452094]
- Lyn (Tyrosine-protein kinase Lyn) activates (majority of sources) or inhibits Prkcd [HPRD, NCI-PID, PhosphoPoint, PhosphoSite, SIGNOR, Sparser, Wang, iPTMnet, phosphoELM; PMID 10945993, 7575560, 15302935, 15774464, 96421649, 10319993, 11812791, 30917487, 9692543]
- Abl1 (Tyrosine-protein kinase ABL1) activates Prkcd [REACH, RLIMS-P, SIGNOR, SPIKE, Sparser, iPTMnet; PMID 17126298, 18923184, 22761618, 28637715, 19737086, 20841568, 9109492, 16631755]
- Prkcz (Protein kinase C zeta type) acts on Prkcd [HPRD, HPRD-phos, PhosphoPoint, PhosphoSite, Reactome, iPTMnet, phosphoELM; PMID 11381116, 15302935, 18452278, 18669648, 18691976, 20058876, 20068231, 12162751]
- Pdk1 ([Pyruvate dehydrogenase (acetyl-transferring)] kinase isozyme 1, mitochondrial) acts on Prkcd [HPRD, Kinexus, PhosphoSite, Sparser, phosphoELM; PMID 11350745, 11381116, 15302935, 18669648, 9748166, 15080886]
- Egfr (Epidermal growth factor receptor) acts on Prkcd [HPRD, NetPath, REACH, RLIMS-P, Sparser, iPTMnet; PMID 2984676, 2987962, 17956904]
- Irs1 activates Prkcd [BioGRID, HPRD, Wang; PMID 15516986, 12031982, 15364919]
- Ptpn1 (Tyrosine-protein phosphatase non-receptor type 1) inhibits Prkcd [Kinexus, SIGNOR; PMID 15133032, 17570831, 11350745]
- Fer (Tyrosine-protein kinase Fer) activates Prkcd [PhosphoSite, SIGNOR; PMID 17117922, 33411917]
- Hck (Tyrosine-protein kinase HCK) acts on Prkcd [NCI-PID, RLIMS-P, iPTMnet; PMID 10319993, 20190138]
- Syk (Tyrosine-protein kinase SYK) activates Prkcd [REACH, Sparser, Wang; PMID 22265677, 29352133]
- Akt1 (RAC-alpha serine/threonine-protein kinase) activates Prkcd [InnateDB, PhosphoNetworks, Wang; PMID 11410591]
- Akt3 (RAC-gamma serine/threonine-protein kinase) acts on Prkcd [HPRD, PhosphoPoint; PMID 12162751]
- Grk2 (G protein-coupled receptor kinase 2) acts on Prkcd [HPRD, PhosphoPoint; PMID 11042191]
- Map2k4 (Dual specificity mitogen-activated protein kinase kinase 4) activates Prkcd [NCI-PID, NetPath, SPIKE, Wang; PMID 11335711]
- Pik3ca (Phosphatidylinositol 4,5-bisphosphate 3-kinase catalytic subunit alpha isoform) activates Prkcd [HPRD, KEGG-MEDICUS, Wang; PMID 11676480]
- Pik3cb (Phosphatidylinositol 4,5-bisphosphate 3-kinase catalytic subunit beta isoform) activates Prkcd [HPRD, KEGG-MEDICUS; PMID 11676480]
- Plcb1 (1-phosphatidylinositol 4,5-bisphosphate phosphodiesterase beta-1) activates Prkcd [HPRD, Wang; PMID 11278470]
- Ppm1a (Protein phosphatase 1A) acts on Prkcd [DEPOD, HPRD, HPRD-phos; PMID 11959144]
- Ppp1ca (Serine/threonine-protein phosphatase PP1-alpha catalytic subunit) acts on Prkcd [DEPOD, HPRD, HPRD-phos; PMID 11959144]
- Ppp1cb (Serine/threonine-protein phosphatase PP1-beta catalytic subunit) acts on Prkcd [DEPOD; PMID 11959144]
- Ppp1cc (Serine/threonine-protein phosphatase PP1-gamma catalytic subunit) acts on Prkcd [DEPOD; PMID 11959144]
- Ppp2ca (Serine/threonine-protein phosphatase 2A catalytic subunit alpha isoform) inhibits Prkcd [DEPOD, HPRD, HPRD-phos, SIGNOR, Wang; PMID 11959144]
- Ppp2cb (Serine/threonine-protein phosphatase 2A catalytic subunit beta isoform) inhibits Prkcd [DEPOD, SIGNOR; PMID 11959144]
- Ptprc (Receptor-type tyrosine-protein phosphatase C) inhibits Prkcd [SIGNOR; PMID 11124968]
- Rac2 activates Prkcd [HPRD, Wang; PMID 19356729]
- Yes1 (Tyrosine-protein kinase Yes) acts on Prkcd [NCI-PID, iPTMnet; PMID 10319993]
- Signalling regulators without a cited paper, each activates Prkcd: A0A0G2JGW6, Ephb3, Nek2, Pdgfb, Pdgfd, Pik3r1, Plcb2, Plcb3, Plcb4, Plcg2, Rhoa, Shh, Tp63 [Wang]; Bmpr1a, Camk2a, Clk3, Ddr2, Eif2ak2, Grk6, Hipk1, Limk2, Map2k1, Map2k6, Map3k7, Ntrk3, Pik3r4, Ripk2, Rps6ka5, Srpk2, Stk25, Stk38l, Trib3, Tyro3, Wnk1 [PhosphoNetworks, Wang]; Ncoa1 [KEGG]; Pdgfrb [Wang, iPTMnet]; Pik3cd [KEGG-MEDICUS]; Plcg1 [KEGG, Wang]
- Signalling regulators without a cited paper, each inhibits Prkcd: Capn1, Capn2 [Wang]
- Ar (Androgen receptor) induces transcription of Prkcd [DoRothEA-A, HTRI, HTRIdb, IntAct, TFactS, DoRothEA confidence A; PMID 17178875, 17553165]
- Myc (Myc proto-oncogene protein) regulates transcription of Prkcd [HTRIdb; PMID 18414489]
- Phosphorylation at Tyr52 by Lyn [HPRD, KEA, PhosphoSite, SIGNOR, Sparser, phosphoELM; PMID 10945993, 15302935, 15774464, 7575560, 30917487, 9692543]
- Phosphorylation at Tyr64 by Lyn [HPRD, KEA, PhosphoSite, phosphoELM; PMID 10945993, 15302935, 7575560]; Src [KEA, PhosphoSite, REACH; PMID 11927579, 15191537, 28637715]
- Phosphorylation at Thr141 by Prkcd [PhosphoSite, RLIMS-P, SIGNOR; PMID 19366211]
- Phosphorylation at Tyr155 by Lyn [HPRD, KEA, PhosphoSite, phosphoELM; PMID 10945993, 15302935, 15774464, 7575560]; Abl1 [REACH, SIGNOR; PMID 28637715]; Src [PhosphoSite, REACH; PMID 28637715]
- Phosphorylation at Tyr187 by Lyn [HPRD, KEA, PhosphoSite, phosphoELM; PMID 10945993, 15302935, 7575560, 96421649]; Fyn [KEA; PMID 11927579]; Src [PhosphoSite]
- Phosphorylation at Thr218 by Prkcd [PhosphoNetworks, PhosphoSite, SIGNOR; PMID 19366211]
- Phosphorylation at Thr295 by Prkcd [HPRD, PhosphoSite, RLIMS-P, SIGNOR; PMID 19366211]
- Phosphorylation at Ser299 by Prkcd [HPRD, PhosphoNetworks, PhosphoSite, SIGNOR, phosphoELM; PMID 17603046]
- Phosphorylation at Tyr311 by Src [HPRD, NCI-PID, PhosphoSite, REACH, RLIMS-P, Sparser, phosphoELM; PMID 10319993, 18550549, 19138410, 19366211, 19632318, 20082316, 22689788, 23329791, 23329794, 26876198, 27203386, 27433023, 29422059, 29452094, 30048755, 30195712, 33932405]; Lck [HPRD, KEA, NCI-PID, PhosphoSite, REACH, RLIMS-P, SIGNOR, phosphoELM; PMID 11381116, 16497976, 17016520, 17389395, 18691976, 15133032, 15302935, 10319993, 29452094]; Fyn [NCI-PID, PhosphoSite, REACH, SIGNOR, Sparser; PMID 10319993, 21801747, 26157004, 28259175, 31031625, 32565338, 33995031]; Abl1 [PhosphoSite, REACH, RLIMS-P, Sparser; PMID 17126298, 22761618]; Hck [NCI-PID, PhosphoSite, RLIMS-P; PMID 10319993, 20190138]; Lyn [NCI-PID, PhosphoSite; PMID 10319993]; Yes1 [NCI-PID, PhosphoSite; PMID 10319993]; Ptpn1 [KEA; PMID 15133032]; Pdgfrb [PhosphoSite]
- Phosphorylation at Tyr332 by Lck [HPRD, KEA, PhosphoSite, SIGNOR, phosphoELM; PMID 11381116, 18691976, 15541367]; Src [HPRD, PhosphoSite, REACH, RLIMS-P, SIGNOR, phosphoELM; PMID 17658731, 18550549]; Fyn [PhosphoSite]; Lyn [PhosphoSite]; Yes1 [PhosphoSite]; Pdgfrb [PhosphoSite]
- Phosphorylation at Tyr372 by Fer [PhosphoSite, SIGNOR; PMID 33411917]; Src [PhosphoSite]
- Phosphorylation at Ser504 by Prkcd [HPRD, PhosphoNetworks, PhosphoSite, SIGNOR; PMID 19366211]
- Dephosphorylation at Thr505 by Ppp2cb [SIGNOR; PMID 11959144]; Ppp2ca [SIGNOR; PMID 11959144]
- Phosphorylation at Thr505 by Pdpk1 [HPRD, KEA, PhosphoSite, REACH, Reactome, SIGNOR, phosphoELM; PMID 11381116, 18669648, 19664995, 20058876, 9748166, 15302935, 19146951]; Pdk1 [HPRD, KEA, PhosphoSite, Sparser, phosphoELM; PMID 15302935, 18669648, 9748166, 15080886]; Prkcd [RLIMS-P, Reactome, SIGNOR; PMID 18550549, 19366211]; Ppp2cb [SIGNOR; PMID 11959144]; Ppp2ca [SIGNOR; PMID 11959144]
- Dephosphorylation at Thr509 by Ppp2cb [DEPOD, SIGNOR; PMID 11959144]; Ppp2ca [DEPOD, HPRD, SIGNOR; PMID 11959144]; Ppp1ca [DEPOD, HPRD; PMID 11959144]; Ppm1a [DEPOD, HPRD; PMID 11959144]; Ppp1cb [DEPOD; PMID 11959144]; Ppp1cc [DEPOD; PMID 11959144]
- Phosphorylation at Tyr523 by Hck [PhosphoSite]
- Phosphorylation at Tyr565 by Lyn [HPRD, KEA, PhosphoSite, SIGNOR; PMID 10945993, 7575560, 11812791]; Src [KEA, PhosphoSite, REACH; PMID 17570831, 15191537]; Ptpn1 [KEA; PMID 17570831]
- Dephosphorylation at Ser643 by Ppp2cb [SIGNOR; PMID 11959144]; Ppp2ca [SIGNOR; PMID 11959144]
- Phosphorylation at Ser643 by Prkcd [HPRD, KEA, PhosphoNetworks, PhosphoSite, RLIMS-P, Reactome, SIGNOR, phosphoELM; PMID 17322306, 18669648, 18691976, 19651622, 20068231, 20166139, 15302935, 15314172, 9305920, 10085132, 15731106, 15886222]; Ppp2cb [SIGNOR; PMID 11959144]; Ppp2ca [SIGNOR; PMID 11959144]
- Dephosphorylation at Ser645 by Ppp2cb [DEPOD, SIGNOR; PMID 11959144]; Ppp2ca [DEPOD, HPRD, SIGNOR; PMID 11959144]; Ppp1ca [DEPOD, HPRD; PMID 11959144]; Ppm1a [DEPOD, HPRD; PMID 11959144]; Ppp1cb [DEPOD; PMID 11959144]; Ppp1cc [DEPOD; PMID 11959144]
- Dephosphorylation at Ser662 by Ppp2cb [SIGNOR; PMID 11959144]; Ppp2ca [SIGNOR; PMID 11959144]
- Phosphorylation at Ser662 by Prkcz [HPRD, KEA, PhosphoSite, Reactome, phosphoELM; PMID 11381116, 15302935, 18452278, 18669648, 18691976, 20058876, 20068231, 12162751]; Ppp2cb [SIGNOR; PMID 11959144]; Ppp2ca [SIGNOR; PMID 11959144]
- Binding partners, no direction known: Gap43 [HPRD, IntAct; PMID 9139733]; Mtor [HINT, InnateDB; PMID 10698949, 15952059]; Notch1 [Cui2007, Wang]; Sp1 [BioGRID, NetPath, SPIKE; PMID 22496486, 19169273]; Tnfrsf1a [HINT, InnateDB; PMID 11078718, 15115707]